Protoheme biosynthesis in Lentzea albidocapillata

Class: Porphyrin-containing compound metabolism. Proteins placed by automatic annotation (unreviewed entries).

Member: coproporphyrinogen III oxidase (coproporphyrin-forming) (EC 1.3.3.15). Genes: SAMN05660733_07871 (A0A1W2FS97)
  coproporphyrinogen III + 3 O2 = coproporphyrin III + 3 H2O2 [RHEA:43436]
Member: coproporphyrin ferrochelatase (EC 4.99.1.9). Genes: cpfC (SAMN05660733_08023, A0A1W2FT78)
  Fe-coproporphyrin III + 2 H(+) = coproporphyrin III + Fe(2+) [RHEA:49572]
